Organism: Sakesphorus luctuosus. Proteins placed by automatic annotation (unreviewed entries).

Member: heparosan-N-sulfate-glucuronate 5-epimerase (EC 5.1.3.17). Genes: Glce (SAKLUC_R08626, A0A7K8YV22)
  [heparosan-N-sulfate](n) = [heparan-N-sulfate](n) [RHEA:20197]
Member: [heparan sulfate]-glucosamine N-sulfotransferase (EC 2.8.2.8). Genes: Ndst1_0 (SAKLUC_R04895, A0A7K8Z848)
  alpha-D-glucosaminyl-[heparan sulfate](n) + 3'-phosphoadenylyl sulfate = N-sulfo-alpha-D-glucosaminyl-[heparan sulfate](n) + adenosine 3',5'-bisphosphate + 2 H(+) [RHEA:21980]
Other members. Genes: Ndst2 (SAKLUC_R03120, A0A7K8YP04), Ndst3 (SAKLUC_R09830, A0A7K8Z5V8)

Pathway: heparin biosynthesis (glycan metabolism) in Sakesphorus luctuosus.
